MapMan bin: External stimuli response > light > UV-A/blue light > zeitlupe-mediated photoperception > regulator protein (GIGANTEA)
Species: Avicennia marina
Database: MapMan bin assignment (PLAZA 5.0)
Identifier: 26.1.2.3.2
Parent bin: External stimuli response > light > UV-A/blue light > zeitlupe-mediated photoperception

Genes assigned to this bin (2):
- MSTRG.22108
- MSTRG.24931
